Fructose and mannose metabolism in Tsukamurella conjunctivitidis
Subsystem of 2592068.3 (emmamglass/ProbioticsAndWomensHealth), a genome-scale metabolic model of Tsukamurella conjunctivitidis. It holds 18 reactions and 27 genes.
The model file names no subsystems; reactions are grouped by the subsystem or pathway that their identifiers have in BiGG, VMH, KEGG or MetaCyc, so a group may be only a fragment of its pathway.
The model names genes by KEGG entries, such as plat:C6W10_20665. These are probably homologs, not this organism's own genes.

reaction | equation | compartment | EC | gene rule | PMID
D-Glucitol:NAD+ 2-oxidoreductase | NAD + Sorbitol ⇌ NADH + D-Fructose + H+ | cytosol | 1.1.1.124, 1.1.1.138, 1.1.1.14 | plat:C6W10_20665 or tsm:ASU32_13335 | -
Protein-N(pai)-phosphohistidine:sugar N(pai)-phosphotransferase | D-Fructose + Protein N-pros-phosphohistidine ⇌ D-fructose-1-phosphate + Protein histidine | cytosol | 2.7.1.69 | tsm:ASU32_01625 | -
D-Fructose 1-phosphate D-glyceraldehyde-3-phosphate-lyase | D-fructose-1-phosphate ⇌ Glycerone-phosphate + D-Glyceraldehyde | cytosol | 4.1.2.13 | cap:CLDAP_34980 or paus:NCTC13651_00120 or tsm:ASU32_02745 | -
L-Fuculose-1-Phosphate Lactaldehyde-Lyase | L-Fuculose1-phosphate ⇌ L-Lactaldehyde + Glycerone-phosphate | cytosol | 4.1.2.17 | rrz:CS378_20295 or hea:HL652_14740 | -
ATP:D-glyceraldehyde 3-phosphotransferase | ATP + D-Glyceraldehyde ⇌ ADP + H+ + Glyceraldehyde3-phosphate | cytosol | 2.7.1.28 | tsm:ASU32_04115 | -
Fructose-1-Phosphate Kinase | ATP + D-fructose-1-phosphate ⇌ ADP + H+ + D-fructose-1,6-bisphosphate | cytosol | 2.7.1.56 | tsm:ASU32_01620 | -
Protein-N(pai)-phosphohistidine:sugar N(pai)-phosphotransferase | D-Mannitol + Protein N-pros-phosphohistidine ⇌ 1-O-phosphonato-D-mannitol + Protein histidine | cytosol | 2.7.1.69 | dat:HRM2_08670 | -
Protein-N(pai)-phosphohistidine:sugar N(pai)-phosphotransferase | beta-D-Mannose + Protein N-pros-phosphohistidine ⇌ D-mannose-6-phosphate + Protein histidine | cytosol | 2.7.1.69 | lzh:D1B17_12095 | -
D-Mannose 6-phosphate 1,6-phosphomutase | D-Mannose1-phosphate ⇌ D-mannose-6-phosphate | cytosol | 5.4.2.8 | tsm:ASU32_06685 or tsm:ASU32_18160 | -
D-mannose-6-phosphate aldose-ketose-isomerase | D-mannose-6-phosphate ⇌ 6-O-phosphonato-beta-D-fructofuranose | cytosol | 5.3.1.8 | tsm:ASU32_06695 or pfla:Pflav_061720 | -
Diphosphate:Beta-D-Fructose-6-Phosphate 1-Phosphotransferase | PPi + 6-O-phosphonato-beta-D-fructofuranose ⇌ Phosphate + H+ + 1,6-di-O-phosphonato-beta-D-fructofuranose | cytosol | 2.7.1.90 | tsm:ASU32_18075 or tsm:ASU32_16195 or tpr:Tpau_2871 | -
ATP:D-fructose 6-phosphotransferase | ATP + D-Fructose ⇌ ADP + H+ + 6-O-phosphonato-beta-D-fructofuranose | cytosol | 2.7.1.1, 2.7.1.4 | tsm:ASU32_02785 | -
beta-D-Fructan fructohydrolase | Levan + H2O ⇌ D-Fructose | cytosol | 3.2.1.80 | marf:CJ739_2575 | -
D-Mannitol:NAD+ 2-oxidoreductase | NAD + D-Mannitol ⇌ NADH + H+ + D-Fructose | cytosol | 1.1.1.11, 1.1.1.124, 1.1.1.138 | tsm:ASU32_13330 | -
L-fucose:NAD+ 1-oxidoreductase | L-Fucose + NAD ⇌ L-Fucono-1,5-lactone + NADH + H+ | cytosol | 1.1.1.122 | tsm:ASU32_03980 or bri:FDF13_08190 | -
D-Allose-6-Phosphate Aldose-Ketose-Isomerase | D-Allose 6-phosphate ⇌ Allulose 6-phosphate | cytosol | 5.3.1.- | tsm:ASU32_07970 | -
L-Fuconate hydro-lyase | L-Fuconate → 2-Dehydro-3-deoxy-L-fuconate + H2O | cytosol | 4.2.1.68 | tsm:ASU32_03970 | -
Mannose-1-Phosphate Guanylyltransferase | GTP + D-Mannose1-phosphate → PPi + GDP-mannose | cytosol | 2.7.7.13 | tsm:ASU32_17760 | -